Gut microbiome atlas model msp_0095: Streptomycin biosynthesis
Organism: unclassified Ruminococcaceae (metagenomic species pangenome msp_0095)
7 reactions.
The model file names no subsystems; reactions are grouped by the subsystem or pathway that their identifiers have in BiGG, VMH, KEGG or MetaCyc, so a group may be only a fragment of its pathway.

1. ATP:D-glucose 6-phosphotransferase (rxn00216), EC 2.7.1.1, 2.7.1.2
   ATP + D-Glucose → ADP + D-glucose-6-phosphate  (cytosol)

2. myo-Inositol:NAD+ 2-oxidoreductase (rxn00879), EC 1.1.1.18
   NADH + H+ + 2-Inosose → NAD + L-Inositol  (cytosol)

3. 1D-myo-Inositol 3-phosphate phosphahydrolase (rxn00883), EC 3.1.3.25
   H2O + Inositol 3-phosphate → Phosphate + H+ + L-Inositol  (cytosol)

4. dTTP:alpha-D-glucose-1-phosphate thymidylyltransferase (rxn01675), EC 2.7.7.24, 2.7.7.33
   Glucose-1-phosphate + TTP ⇌ PPi + dTDPglucose  (cytosol)

5. dTDPglucose 4,6-hydro-lyase (rxn01997), EC 4.2.1.46
   dTDPglucose → H2O + dTDP-4-oxo-6-deoxy-D-glucose  (cytosol)

6. dTDP-4-dehydro-6-deoxy-D-glucose 3,5-epimerase (rxn02000), EC 5.1.3.13
   dTDP-4-oxo-6-deoxy-D-glucose ⇌ dTDP-4-oxo-L-rhamnose  (cytosol)

7. dTDP-6-deoxy-L-mannose:NADP+ 4-oxidoreductase (rxn02003), EC 1.1.1.133
   NADPH + H+ + dTDP-4-oxo-L-rhamnose → NADP + dTDP-rhamnose  (cytosol)